7,8-dihydroneopterin triphosphate biosynthesis in Pygoscelis adeliae

Class: Cofactor biosynthesis. Proteins placed by automatic annotation (unreviewed entries).

Sub-pathway: 7,8-dihydroneopterin triphosphate from GTP
Step 1 of 1: GTP cyclohydrolase I (EC 3.5.4.16). Genes: AS28_07709 (A0A093NND4)
  GTP + H2O = 7,8-dihydroneopterin 3'-triphosphate + formate + H(+) [RHEA:17473]
